Heme O biosynthesis in Pseudooceanicola marinus

Class: Porphyrin-containing compound metabolism. Proteins placed by automatic annotation (unreviewed entries).

Sub-pathway: heme O from protoheme
Step 1 of 1: heme o synthase (EC 2.5.1.141). Genes: ctaB (PSM7751_01592, A0A1X6Z0Y1)
  heme b + (2E,6E)-farnesyl diphosphate + H2O = Fe(II)-heme o + diphosphate [RHEA:28070]
